IMP biosynthesis via de novo pathway in Streptomyces subrutilus

Class: Purine metabolism. Proteins placed by automatic annotation (unreviewed entries).

Sub-pathway: IMP from 5-formamido-1-(5-phospho-D-ribosyl)imidazole-4-carboxamide
Step 1 of 1: IMP cyclohydrolase (EC 3.5.4.10); phosphoribosylaminoimidazolecarboxamide formyltransferase (EC 2.1.2.3). Genes: purH (BGK67_20410, A0A1E5PUW2), purH (CP968_13465, A0A5P2UIT2)
  IMP + H2O = 5-formamido-1-(5-phospho-D-ribosyl)imidazole-4-carboxamide [RHEA:18445]
  (6R)-10-formyltetrahydrofolate + 5-amino-1-(5-phospho-beta-D-ribosyl)imidazole-4-carboxamide = 5-formamido-1-(5-phospho-D-ribosyl)imidazole-4-carboxamide + (6S)-5,6,7,8-tetrahydrofolate [RHEA:22192]

Sub-pathway: N(1)-(5-phospho-D-ribosyl)glycinamide from 5-phospho-alpha-D-ribose 1-diphosphate
Step 1 of 2: amidophosphoribosyltransferase (EC 2.4.2.14). Genes: purF (BGK67_17810, A0A1E5Q1S3), purF (CP968_17905, A0A5P2UM50)
  5-phospho-beta-D-ribosylamine + L-glutamate + diphosphate = 5-phospho-alpha-D-ribose 1-diphosphate + L-glutamine + H2O [RHEA:14905]
Step 2 of 2: phosphoribosylamine--glycine ligase (EC 6.3.4.13). Genes: purD (BGK67_17720, A0A1E5PU71), purD (CP968_17810, A0A5P2UNR1)
  5-phospho-beta-D-ribosylamine + glycine + ATP = N(1)-(5-phospho-beta-D-ribosyl)glycinamide + ADP + phosphate + H(+) [RHEA:17453]

Sub-pathway: N(2)-formyl-N(1)-(5-phospho-D-ribosyl)glycinamide from N(1)-(5-phospho-D-ribosyl)glycinamide (10-formyl THF route)
Step 1 of 1: phosphoribosylglycinamide formyltransferase 1 (EC 2.1.2.2). Genes: purN (BGK67_20405, A0A1E5PV19), purN (CP968_13470, A0A5P2UR46)
  N(1)-(5-phospho-beta-D-ribosyl)glycinamide + (6R)-10-formyltetrahydrofolate = N(2)-formyl-N(1)-(5-phospho-beta-D-ribosyl)glycinamide + (6S)-5,6,7,8-tetrahydrofolate + H(+) [RHEA:15053]

Sub-pathway: 5-amino-1-(5-phospho-D-ribosyl)imidazole from N(2)-formyl-N(1)-(5-phospho-D-ribosyl)glycinamide
Step 1 of 2: phosphoribosylformylglycinamidine synthase (EC 6.3.5.3). Genes: purS (BGK67_17780, A0A1E5PTR8), purL (BGK67_17790, A0A1E5PTX9), purL (CP968_17880, A0A5P2UKV4), purS (CP968_17870, A0A5P2UR23)
  N(2)-formyl-N(1)-(5-phospho-beta-D-ribosyl)glycinamide + L-glutamine + ATP + H2O = 2-formamido-N(1)-(5-O-phospho-beta-D-ribosyl)acetamidine + L-glutamate + ADP + phosphate + H(+) [RHEA:17129]
Step 1 of 2: phosphoribosylformylglycinamidine synthase (EC 6.3.5.3); glutaminase (EC 3.5.1.2). Genes: purQ (BGK67_17785, A0A1E5PU79), purQ (CP968_17875, A0A5P2UNS4)
  N(2)-formyl-N(1)-(5-phospho-beta-D-ribosyl)glycinamide + L-glutamine + ATP + H2O = 2-formamido-N(1)-(5-O-phospho-beta-D-ribosyl)acetamidine + L-glutamate + ADP + phosphate + H(+) [RHEA:17129]
  L-glutamine + H2O = L-glutamate + NH4(+) [RHEA:15889]
Step 2 of 2: phosphoribosylformylglycinamidine cyclo-ligase (EC 6.3.3.1). Genes: purM (BGK67_17815, A0A1E5PTN5), purM (CP968_17910, A0A5P2UQT4)
  2-formamido-N(1)-(5-O-phospho-beta-D-ribosyl)acetamidine + ATP = 5-amino-1-(5-phospho-beta-D-ribosyl)imidazole + ADP + phosphate + H(+) [RHEA:23032]

Sub-pathway: 5-amino-1-(5-phospho-D-ribosyl)imidazole-4-carboxylate from 5-amino-1-(5-phospho-D-ribosyl)imidazole (N5-CAIR route)
Step 1 of 2: 5-(carboxyamino)imidazole ribonucleotide synthase (EC 6.3.4.18). Genes: purK (BGK67_13760, A0A1E5PRU2), purK (CP968_20210, A0A5P2UMI6)
  5-amino-1-(5-phospho-beta-D-ribosyl)imidazole + hydrogencarbonate + ATP = 5-carboxyamino-1-(5-phospho-D-ribosyl)imidazole + ADP + phosphate + 2 H(+) [RHEA:19317]
Step 2 of 2: 5-(carboxyamino)imidazole ribonucleotide mutase (EC 5.4.99.18). Genes: purE (BGK67_13755, A0A1E5PRX8), purE (CP968_20215, A0A5P2US27)
  5-carboxyamino-1-(5-phospho-D-ribosyl)imidazole + H(+) = 5-amino-1-(5-phospho-D-ribosyl)imidazole-4-carboxylate [RHEA:13193]

Sub-pathway: 5-amino-1-(5-phospho-D-ribosyl)imidazole-4-carboxamide from 5-amino-1-(5-phospho-D-ribosyl)imidazole-4-carboxylate
Step 1 of 2: phosphoribosylaminoimidazolesuccinocarboxamide synthase (EC 6.3.2.6). Genes: purC (BGK67_17735, A0A1E5PTN2), purC (CP968_17825, A0A5P2ULE0)
  5-amino-1-(5-phospho-D-ribosyl)imidazole-4-carboxylate + L-aspartate + ATP = (2S)-2-[5-amino-1-(5-phospho-beta-D-ribosyl)imidazole-4-carboxamido]succinate + ADP + phosphate + 2 H(+) [RHEA:22628]
Step 2 of 2: adenylosuccinate lyase (EC 4.3.2.2). Genes: CP968_28265 (A0A5P2US01)
  N(6)-(1,2-dicarboxyethyl)-AMP = fumarate + AMP [RHEA:16853]
  (2S)-2-[5-amino-1-(5-phospho-beta-D-ribosyl)imidazole-4-carboxamido]succinate = 5-amino-1-(5-phospho-beta-D-ribosyl)imidazole-4-carboxamide + fumarate [RHEA:23920]
Step 2 of 2: adenylosuccinate lyase (EC 4.3.2.2). Genes: BGK67_06055 (A0A1E5PN33)
  (2S)-2-[5-amino-1-(5-phospho-beta-D-ribosyl)imidazole-4-carboxamido]succinate = 5-amino-1-(5-phospho-beta-D-ribosyl)imidazole-4-carboxamide + fumarate [RHEA:23920]
  N(6)-(1,2-dicarboxyethyl)-AMP = fumarate + AMP [RHEA:16853]

Sub-pathway: formate from 10-formyl-5,6,7,8-tetrahydrofolate
Step 1 of 1: formyltetrahydrofolate deformylase (EC 3.5.1.10). Genes: purU (BGK67_19125, A0A1E5PUU8), purU (CP968_19050, A0A5P2ULX4)
  (6R)-10-formyltetrahydrofolate + H2O = (6S)-5,6,7,8-tetrahydrofolate + formate + H(+) [RHEA:19833]
